Organism: Brassica oleracea
Source: MapMan bin assignment (PLAZA 5.0)

Genes assigned to this bin (2):
- BolC3t18968H
- BolC3t19505H

MapMan bin: Cellular respiration > oxidative phosphorylation > cytochrome c oxidase complex > accessory assembly components > component COX14
Identifier: 2.4.5.2.2
Parent bin: Cellular respiration > oxidative phosphorylation > cytochrome c oxidase complex > accessory assembly components
